Organism: Setaria italica
Source: MapMan bin assignment (PLAZA 5.0)

Genes assigned to this bin (2):
- Seita.2G060300
- Seita.2G177400

MapMan bin: DNA damage response > nonhomologous end-joining (NHEJ) repair > Ku70-Ku80 helicase complex > component KU70
Identifier: 14.4.1.1
Parent bin: DNA damage response > nonhomologous end-joining (NHEJ) repair > Ku70-Ku80 helicase complex
